UMP biosynthesis via salvage pathway in Devosia chinhatensis

Class: Pyrimidine metabolism. Proteins placed by automatic annotation (unreviewed entries).

Sub-pathway: UMP from uracil
Step 1 of 1: uracil phosphoribosyltransferase (EC 2.4.2.9). Genes: upp (VE26_16625, A0A0F5FH09)
  UMP + diphosphate = 5-phospho-alpha-D-ribose 1-diphosphate + uracil [RHEA:13017]
